One subsystem of Chaetoceros_gracilis_photo (zimmermann-kogadeeva-group/Practical_Metabolic_modelling), a genome-scale metabolic model of Chaetoceros neogracilis: 4 reactions and 1 gene.
The model file names no subsystems; reactions are grouped by the subsystem or pathway that their identifiers have in BiGG, VMH, KEGG or MetaCyc, so a group may be only a fragment of its pathway.

- N-acetyl-D-glucosamine 6-phosphate <=> N-acetyl-D-glucosamine 1-phosphate in the cytosol. N_Acetyl_D_glucosamine 1_phosphate 16_phosphomutase, no gene assigned.
- N-acetyl-D-glucosamine 1-phosphate + H+ + UTP <=> Diphosphate + UDP-N-acetyl-alpha-D-glucosamine in the cytosol. UDP-N-acetylglucosamine diphosphorylase (EC 2.7.7.23), no gene assigned.
- UDP-D-xylose <=> UDP-L-arabinose in the cytosol. UDP-L-arabinose 4-epimerase (EC 5.1.3.5), encoded by g5549_t1.
- D-Glucosamine 6-phosphate + H2O <=> NH4+ + D-Fructose 6-phosphate in the cytosol. D-glucosamine-6-phosphate aminohydrolase (ketol isomerizing) (EC 3.5.99.6), no gene assigned.

Subsystem: Amino sugar and nucleotide sugar metabolism